Organism: Methylomicrobium album BG8. Proteins placed by automatic annotation (unreviewed entries).

Member: tRNA (guanine(46)-N(7))-methyltransferase (EC 2.1.1.33). Genes: trmB (Metal_3915, H8GJ45)
  guanosine(46) in tRNA + S-adenosyl-L-methionine = N(7)-methylguanosine(46) in tRNA + S-adenosyl-L-homocysteine [RHEA:42708]

Pathway: N(7)-methylguanine-tRNA biosynthesis (trna modification) in Methylomicrobium album BG8.
